# Protein homeostasis > ubiquitin-proteasome system > ubiquitin-fold protein deconjugation > ubiquitin deconjugation

Organism: Micromonas commoda
Source: MapMan bin assignment (PLAZA 5.0)

Protein homeostasis > ubiquitin-proteasome system > ubiquitin-fold protein deconjugation > ubiquitin deconjugation > UBP deubiquitinase activities (3):
- MCO12G263
- MCO05G115
- MCO03G300

Protein homeostasis > ubiquitin-proteasome system > ubiquitin-fold protein deconjugation > ubiquitin deconjugation > OTU deubiquitinase activities (7):
MCO01G404, MCO04G021, MCO04G202, MCO05G423, MCO07G461, MCO09G359, MCO10G335

Protein homeostasis > ubiquitin-proteasome system > ubiquitin-fold protein deconjugation > ubiquitin deconjugation > UCH deubiquitinase activities (2):
MCO01G147 MCO05G543

Identifier: 19.2.3.1
Parent bin: Protein homeostasis > ubiquitin-proteasome system > ubiquitin-fold protein deconjugation
Child terms with annotated genes: Protein homeostasis > ubiquitin-proteasome system > ubiquitin-fold protein deconjugation > ubiquitin deconjugation > UBP deubiquitinase activities (3); Protein homeostasis > ubiquitin-proteasome system > ubiquitin-fold protein deconjugation > ubiquitin deconjugation > OTU deubiquitinase activities (7); Protein homeostasis > ubiquitin-proteasome system > ubiquitin-fold protein deconjugation > ubiquitin deconjugation > UCH deubiquitinase activities (2)
